Coenzyme A biosynthesis in Acidianus hospitalis W1

Class: Cofactor biosynthesis. Proteins placed by automatic annotation (unreviewed entries).

Sub-pathway: CoA from (R)-pantothenate
Step 3 of 5: phosphopantothenoylcysteine decarboxylase (EC 4.1.1.36); phosphopantothenate--cysteine ligase (CTP) (EC 6.3.2.5). Genes: coaBC (Ahos_0648, F4B752)
  N-[(R)-4-phosphopantothenoyl]-L-cysteine + H(+) = (R)-4'-phosphopantetheine + CO2 [RHEA:16793]
  (R)-4'-phosphopantothenate + L-cysteine + CTP = N-[(R)-4-phosphopantothenoyl]-L-cysteine + CMP + diphosphate + H(+) [RHEA:19397]

Not placed at a step:
Member: 3-methyl-2-oxobutanoate hydroxymethyltransferase (EC 2.1.2.11). Genes: panB (Ahos_0158, F4B4G2)
  (6R)-5,10-methylene-5,6,7,8-tetrahydrofolate + 3-methyl-2-oxobutanoate + H2O = 2-dehydropantoate + (6S)-5,6,7,8-tetrahydrofolate [RHEA:11824]
Member: 4-phosphopantoate--beta-alanine ligase (EC 6.3.2.36). Genes: Ahos_2193 (F4B941)
  (R)-4-phosphopantoate + beta-alanine + ATP = (R)-4'-phosphopantothenate + AMP + diphosphate + H(+) [RHEA:27930]
Member: GTP-dependent dephospho-CoA kinase (EC 2.7.1.237). Genes: Ahos_0710 (F4B7J2)
  3'-dephospho-CoA + GTP = GDP + CoA + H(+) [RHEA:61156]
